Autophagy - animal - Saimiri boliviensis boliviensis (Bolivian squirrel monkey)
KEGG pathway sbq04140
Organism: Saimiri boliviensis boliviensis (Bolivian squirrel monkey) (Eukaryotes > Animals > Mammals > Primates)
Genes are placed on KEGG's reference pathway by orthology. The organism may not use every step.
Class: Cellular Processes > Transport and catabolism

Autophagy (or macroautophagy) is a cellular catabolic pathway involving in protein degradation, organelle turnover, and non-selective breakdown of cytoplasmic components, which is evolutionarily conserved among eukaryotes and exquisitely regulated. This progress initiates with production of the autophagosome, a double-membrane intracellular structure of reticular origin that engulfs cytoplasmic contents and ultimately fuses with lysosomes for cargo degradation. Autophagy is regulated in response to extra- or intracellular stress and signals such as starvation, growth factor deprivation and ER stress. Constitutive level of autophagy plays an important role in cellular homeostasis and maintains quality control of essential cellular components.

[Interactions and regulation (reference wiring, genes placed by orthology)]
The complex of IGF1R + INS activates IRS1/IRS2/IRS4.
The complex of IGF1R + INS indirectly activates HRAS group (HRAS, KRAS, NRAS, MRAS, RRAS, RRAS2).
IRS1/IRS2/IRS4 activates PIK3CB group (PIK3CB, PIK3CA, PIK3CD, PIK3R1, PIK3R2, PIK3R3).
PIK3CB group activates Phosphatidylinositol-3,4,5-trisphosphate by phosphorylation.
Phosphatidylinositol-3,4,5-trisphosphate activates PDPK1.
PDPK1 activates AKT1/AKT2/AKT3 by phosphorylation.
AKT1/AKT2/AKT3 inhibits the complex of TSC2 + TSC1 by phosphorylation.
HRAS group indirectly activates PDPK1.
HRAS group activates RAF1.
RAF1 activates MAP2K1/MAP2K2 by phosphorylation.
MAP2K1/MAP2K2 activates MAPK3/MAPK1 by phosphorylation.
MAPK3/MAPK1 activates the complex of TSC2 + TSC1 by phosphorylation.
PTEN inhibits Phosphatidylinositol-3,4,5-trisphosphate by dephosphorylation.
DEPTOR inhibits MTOR.
The complex of TBK1 + TANK activates SMCR8 by phosphorylation.
The complex of 101041489 [C9ORF72] + WDR41 + SMCR8 activates RAB8A/RAB39B.
RAB8A/RAB39B binds GDP.
RAB8A/RAB39B binds GTP.
RAB8A/RAB39B activates SQSTM1.
RAB1A activates 101041489 [C9ORF72].
101041489 [C9ORF72] binds ULK1/ULK2, ATG13 and RB1CC1.
ATG13 activates ATG9B/ATG9A, ATG14 and VMP1.
ATG13 binds RB1CC1 and ATG101.
RB1CC1 activates ATG16L1/ATG16L2.
VMP1 activates BECN1/101040915 [BECN].
BECN1/101040915 [BECN] activates NRBF2/101028365 [NRBF2] and PIK3C3.
NRBF2/101028365 [NRBF2] activates PIK3C3.
PIK3C3 activates 1-Phosphatidyl-D-myo-inositol by phosphorylation.
ATG14 activates NRBF2/101028365 [NRBF2].
ATG14 binds BECN1/101040915 [BECN].
ULK1/ULK2 activates ATG2A/ATG2B, RB1CC1, ATG13, BECN1/101040915 [BECN], AMBRA1 and SMCR8 by phosphorylation.
ULK1/ULK2 activates ATG14.
ULK1/ULK2 binds ATG101.
ATG2A/ATG2B binds WIPI1 group (WIPI1, WIPI2, WDR45, WDR45B).
WIPI1 group activates ATG16L1/ATG16L2.
AMBRA1 activates BECN1/101040915 [BECN] by phosphorylation.
AMBRA1 activates TRAF6.
TRAF6 activates ULK1/ULK2 by ubiquitination.
HIF1A indirectly activates DDIT4 and BNIP3.
BNIP3 inhibits the complex of BCL2 + BCL2L1.
The complex of BCL2 + BCL2L1 inhibits BECN1/101040915 [BECN].
DDIT4 activates the complex of TSC2 + TSC1.
PRKCD activates MAPK9/MAPK8/MAPK10.
MAPK9/MAPK8/MAPK10 inhibits the complex of BCL2 + BCL2L1 by phosphorylation.
The complex of RRAGA/RRAGB/101047258 [RRAGA_B] + RRAGC/RRAGD activates the complex of RPTOR + DEPTOR + MTOR + AKT1S1 + MLST8.
The complex of RPTOR + DEPTOR + MTOR + AKT1S1 + MLST8 activates IGBP1 and RPS6KB2/RPS6KB1.
The complex of RPTOR + DEPTOR + MTOR + AKT1S1 + MLST8 inhibits ULK1/ULK2 and ATG13 by phosphorylation.
RPS6KB2/RPS6KB1 indirectly inhibits IRS1/IRS2/IRS4.
IGBP1 activates PPP2CA/PPP2CB.
PPP2CA/PPP2CB inhibits ULK1/ULK2 by dephosphorylation.
MLST8 binds MTOR.
STK11 activates PRKAA1/PRKAA2 by phosphorylation.
PRKAA1/PRKAA2 activates the complex of TSC2 + TSC1 by phosphorylation.
PRKAA1/PRKAA2 inhibits RPTOR by phosphorylation.
RPTOR binds MTOR.
CAMKK2 activates PRKAA1/PRKAA2 by phosphorylation.
MAP3K7 activates PRKAA1/PRKAA2 by phosphorylation.
PRKACA group (PRKACA, PRKACG, PRKACB, 101034152 [PKA]) inhibits PRKAA1/PRKAA2, ULK1/ULK2, ATG13 and GABARAP group (GABARAP, GABARAPL1, MAP1LC3B, MAP1LC3C, MAP1LC3A) by phosphorylation.
PRKACA group activates AKT1S1 by phosphorylation.
AKT1S1 inhibits MTOR and RPTOR.
ITPR1 inhibits BECN1/101040915 [BECN].
TP53INP2 activates VMP1 and GABARAP group.
STX17 activates ATG14.
SUPT20H/101035228 [SUPT20H]/101035852 [SUPT20H] activates ATG9B/ATG9A.
SH3GLB1 activates UVRAG and ATG9B/ATG9A.
UVRAG indirectly inhibits ATG14.
UVRAG activates KIAA0226 and BECN1/101040915 [BECN].
KIAA0226 indirectly inhibits PIK3C3.
ERN1 indirectly activates MAPK9/MAPK8/MAPK10.
EIF2AK3 phosphorylates EIF2S1.
EIF2AK4 phosphorylates EIF2S1.
DAPK1/DAPK3/DAPK2 activates BECN1/101040915 [BECN] by phosphorylation.
BAD inhibits the complex of BCL2 + BCL2L1.
101039324 [HMGB1] activates BECN1/101040915 [BECN].
PIK3R4 activates PIK3C3.
MTMR4/MTMR3 inhibits 1-Phosphatidyl-1D-myo-inositol 3-phosphate by dephosphorylation.
1-Phosphatidyl-1D-myo-inositol 3-phosphate activates WIPI1 group and ZFYVE1.
MTMR14 inhibits 1-Phosphatidyl-1D-myo-inositol 3-phosphate by dephosphorylation.
ATG7 activates ATG12 and GABARAP group.
ATG12 binds ATG5.
ATG10 activates ATG12.
ATG16L1/ATG16L2 binds the complex of ATG5 + ATG12.
RAB33B activates ATG16L1/ATG16L2.
The complex of ATG12 + ATG5 + ATG16L1/ATG16L2 activates ATG3.
The complex of ATG12 + ATG5 + ATG16L1/ATG16L2 indirectly activates GABARAP group.
ATG3 activates GABARAP group.
PRKCQ indirectly activates GABARAP group.
ATG4D group (ATG4D, ATG4A, ATG4C, ATG4B) activates GABARAP group.
CFLAR inhibits ATG3.
Phosphatidylethanolamine binds GABARAP group.
GABARAP group binds SQSTM1 group (SQSTM1, NBR1, OPTN, CALCOCO2, TAX1BP1, WDFY3, 101045815 [OPTN]).
SQSTM1 group binds UBA52 group (UBA52, RPS27A, 101035967 [RP-L40e], 101031040 [RP-S27Ae]).
STX17 binds SNAP29.
SNAP29 binds VAMP8.
YKT6 binds SNAP29.
SNAP29 binds STX7.
GABARAP group binds EPG5, PLEKHM1, VPS11 group (VPS11, VPS16, VPS18, VPS33A, VPS39, VPS41), BIRC6 and GORASP1/GORASP2.
EPG5 binds RAB7A/RAB7B.
GORASP1/GORASP2 binds LAMP1/LAMP2.
VPS11 group binds RAB7A/RAB7B.
PLEKHM1 binds RAB7A/RAB7B.

[Genes]
PIK3C3 (101045444): phosphatidylinositol 3-kinase catalytic subunit type 3 [K00914; EC 2.7.1.137]
PIK3CB (101027982): phosphatidylinositol 4,5-bisphosphate 3-kinase catalytic subunit beta isoform isoform X1 [K00922; EC 2.7.1.153]
PIK3CA (101029768): phosphatidylinositol 4,5-bisphosphate 3-kinase catalytic subunit alpha isoform [K00922; EC 2.7.1.153]
PIK3CD (101052779): phosphatidylinositol 4,5-bisphosphate 3-kinase catalytic subunit delta isoform isoform X1 [K00922; EC 2.7.1.153]
PTEN (101039215): phosphatidylinositol 3,4,5-trisphosphate 3-phosphatase and dual-specificity protein phosphatase PTEN [K01110; EC 3.1.3.16, 3.1.3.48, 3.1.3.67]
CTSB (101047879): cathepsin B [K01363; EC 3.4.22.1]
CTSL (101030077): cathepsin L1 [K01365; EC 3.4.22.15]
101051131: LOW QUALITY PROTEIN: putative cathepsin L-like protein 6 [K01365; EC 3.4.22.15]
CTSD (101033575): cathepsin D [K01379; EC 3.4.23.5]
BAD (101049631): bcl2-associated agonist of cell death [K02158]
BCL2 (101051366): apoptosis regulator Bcl-2 [K02161]
PIK3R1 (101032496): phosphatidylinositol 3-kinase regulatory subunit alpha isoform X1 [K02649]
PIK3R2 (101033359): phosphatidylinositol 3-kinase regulatory subunit beta [K02649]
PIK3R3 (101050592): phosphatidylinositol 3-kinase regulatory subunit gamma isoform X1 [K02649]
HRAS (101047663): GTPase HRas isoform X2 [K02833]
101035967: ubiquitin-like [K02927]
UBA52 (101039776): ubiquitin-60S ribosomal protein L40 [K02927]
RPS27A (101029100): ubiquitin-40S ribosomal protein S27a [K02977]
101031040: ubiquitin-like [K02977]
TRAF6 (101033308): TNF receptor-associated factor 6 isoform X1 [K03175; EC 2.3.2.27]
EIF2S1 (101032811): eukaryotic translation initiation factor 2 subunit 1 isoform X2 [K03237]
101034152: cAMP-dependent protein kinase catalytic subunit gamma-like [K04345; EC 2.7.11.11]
PRKACA (101036705): cAMP-dependent protein kinase catalytic subunit alpha isoform X1 [K04345; EC 2.7.11.11]
PRKACG (101043989): cAMP-dependent protein kinase catalytic subunit gamma isoform X1 [K04345; EC 2.7.11.11]
PRKACB (101047300): cAMP-dependent protein kinase catalytic subunit beta isoform X1 [K04345; EC 2.7.11.11]
RAF1 (101054052): RAF proto-oncogene serine/threonine-protein kinase isoform X2 [K04366; EC 2.7.11.1]
MAP2K1 (101040361): dual specificity mitogen-activated protein kinase kinase 1 [K04368; EC 2.7.12.2]
MAP2K2 (101036151): dual specificity mitogen-activated protein kinase kinase 2 [K04369; EC 2.7.12.2]
MAPK3 (101038546): mitogen-activated protein kinase 3 [K04371; EC 2.7.11.24]
MAPK1 (101043202): mitogen-activated protein kinase 1 [K04371; EC 2.7.11.24]
PPP2CA (101028752): serine/threonine-protein phosphatase 2A catalytic subunit alpha isoform [K04382; EC 3.1.3.16]
PPP2CB (101037428): serine/threonine-protein phosphatase 2A catalytic subunit beta isoform [K04382; EC 3.1.3.16]
MAP3K7 (101045636): mitogen-activated protein kinase kinase kinase 7 isoform X1 [K04427; EC 2.7.11.25]
MAPK9 (101027742): mitogen-activated protein kinase 9 isoform X4 [K04440; EC 2.7.11.24]
MAPK8 (101039160): mitogen-activated protein kinase 8 isoform X1 [K04440; EC 2.7.11.24]
MAPK10 (101048066): mitogen-activated protein kinase 10 isoform X1 [K04440; EC 2.7.11.24]
AKT1 (101034861): RAC-alpha serine/threonine-protein kinase [K04456; EC 2.7.11.1]
AKT2 (101040766): RAC-beta serine/threonine-protein kinase isoform X1 [K04456; EC 2.7.11.1]
AKT3 (101045714): RAC-gamma serine/threonine-protein kinase isoform X1 [K04456; EC 2.7.11.1]
INS (101038116): insulin [K04526]
BCL2L1 (101039294): bcl-2-like protein 1 isoform X1 [K04570]
RPS6KB2 (101033758): ribosomal protein S6 kinase beta-2 isoform X1 [K04688; EC 2.7.11.1]
RPS6KB1 (101038541): ribosomal protein S6 kinase beta-1 isoform X1 [K04688; EC 2.7.11.1]
CFLAR (101028366): CASP8 and FADD-like apoptosis regulator isoform X1 [K04724]
ITPR1 (101029556): inositol 1,4,5-trisphosphate receptor type 1 isoform X1 [K04958]
IGF1R (101039763): insulin-like growth factor 1 receptor isoform X1 [K05087; EC 2.7.10.1]
TBK1 (101053608): serine/threonine-protein kinase TBK1 [K05410; EC 2.7.11.10]
PRKCD (101044546): protein kinase C delta type [K06068; EC 2.7.11.13]
PDPK1 (101032521): 3-phosphoinositide-dependent protein kinase 1 [K06276; EC 2.7.11.1]
LAMP1 (101043758): LOW QUALITY PROTEIN: lysosome-associated membrane glycoprotein 1 [K06528]
LAMP2 (101054187): lysosome-associated membrane glycoprotein 2 isoform X1 [K06528]
IRS2 (101038649): insulin receptor substrate 2 [K07187]
PRKAA1 (101030830): 5'-AMP-activated protein kinase catalytic subunit alpha-1 isoform X2 [K07198; EC 2.7.11.31]
PRKAA2 (101033212): 5'-AMP-activated protein kinase catalytic subunit alpha-2 [K07198; EC 2.7.11.31]
MTOR (101047083): serine/threonine-protein kinase mTOR [K07203; EC 2.7.11.1]
RPTOR (101039601): regulatory-associated protein of mTOR [K07204]
TSC1 (101028002): hamartin isoform X1 [K07206]
TSC2 (101031475): tuberin isoform X5 [K07207]
STK11 (101053621): serine/threonine-protein kinase STK11 isoform X2 [K07298; EC 2.7.11.1]
CAMKK2 (101046431): calcium/calmodulin-dependent protein kinase kinase 2 isoform X1 [K07359; EC 2.7.11.17]
KRAS (101047035): GTPase KRas isoform X1 [K07827]
NRAS (101036877): GTPase NRas [K07828]
RRAS (101032806): ras-related protein R-Ras [K07829]
RRAS2 (101034979): ras-related protein R-Ras2 [K07830]
MRAS (101053335): ras-related protein M-Ras [K07831]
RAB1A (101036042): ras-related protein Rab-1A [K07874]
RAB7A (101041825): ras-related protein Rab-7a [K07897; EC 3.6.5.2]
RAB7B (101046682): ras-related protein Rab-7b [K07898]
RAB8A (101052643): ras-related protein Rab-8A [K07901]
RAB33B (101048326): ras-related protein Rab-33B [K07920]
RAB39B (101050095): Ras-related protein Rab-39B [K07925]
MLST8 (101028510): target of rapamycin complex subunit LST8 isoform X1 [K08266]
HIF1A (101044689): hypoxia-inducible factor 1-alpha isoform X2 [K08268]
ULK2 (101047479): serine/threonine-protein kinase ULK2 [K08269; EC 2.7.11.1]
DDIT4 (101033784): DNA-damage-inducible transcript 4 [K08270]
ATG13 (101046974): autophagy-related protein 13 isoform X4 [K08331]
PIK3R4 (101052638): phosphoinositide 3-kinase regulatory subunit 4 [K08333; EC 2.7.11.1]
BECN1 (101034503): beclin-1 isoform X2 [K08334]
101040915: beclin-2-like [K08334]
ATG12 (101042519): ubiquitin-like protein ATG12 isoform X1 [K08336]
ATG7 (101030411): ubiquitin-like modifier-activating enzyme ATG7 [K08337]
ATG5 (101033513): autophagy protein 5 isoform X1 [K08339]
GABARAP (101031788): gamma-aminobutyric acid receptor-associated protein [K08341]
GABARAPL1 (101045502): gamma-aminobutyric acid receptor-associated protein-like 1 [K08341]
ATG4D (101029950): cysteine protease ATG4D [K08342; EC 3.4.22.-]
ATG4A (101036240): cysteine protease ATG4A isoform X1 [K08342; EC 3.4.22.-]
ATG4C (101036583): cysteine protease ATG4C [K08342; EC 3.4.22.-]
ATG4B (101042313): cysteine protease ATG4B isoform X1 [K08342; EC 3.4.22.-]
ATG3 (101046033): ubiquitin-like-conjugating enzyme ATG3 [K08343]
STX7 (101040691): syntaxin-7 isoform X1 [K08488]
STX17 (101032154): syntaxin 17 [K08491]
SNAP29 (101043847): synaptosomal-associated protein 29 [K08509]
VAMP8 (101030599): vesicle-associated membrane protein 8 [K08512]
YKT6 (101051943): synaptobrevin homolog YKT6 [K08516]
DAPK1 (101029536): death-associated protein kinase 1 [K08803; EC 2.7.11.1]
DAPK3 (101036686): death-associated protein kinase 3 [K08803; EC 2.7.11.1]
DAPK2 (101043395): death-associated protein kinase 2 isoform X1 [K08803; EC 2.7.11.1]
ERN1 (101028157): serine/threonine-protein kinase/endoribonuclease IRE1 [K08852; EC 2.7.11.1, 3.1.26.-]
EIF2AK3 (101031964): eukaryotic translation initiation factor 2-alpha kinase 3 [K08860; EC 2.7.11.1]
MAP1LC3B (101028665): microtubule-associated proteins 1A/1B light chain 3B [K10435]
MAP1LC3C (101047075): microtubule-associated proteins 1A/1B light chain 3C [K10435]
MAP1LC3A (101049912): microtubule-associated proteins 1A/1B light chain 3A [K10435]
BIRC6 (101044261): baculoviral IAP repeat-containing protein 6 [K10586; EC 2.3.2.23]
101039324: LOW QUALITY PROTEIN: high mobility group protein B1-like [K10802]
SH3GLB1 (101027951): endophilin-B1 [K11248]
TANK (101044125): TRAF family member-associated NF-kappa-B activator isoform X2 [K12650]
SQSTM1 (101029448): sequestosome-1 isoform X1 [K14381]
BNIP3 (101050822): BCL2/adenovirus E1B 19 kDa protein-interacting protein 3 [K15464]
IRS1 (101035868): insulin receptor substrate 1 [K16172]
AKT1S1 (101035426): proline-rich AKT1 substrate 1 isoform X2 [K16184]
RRAGA (101040672): Ras-related GTP-binding protein A/B [K16185]
101047258: Ras-related GTP-binding protein A/B [K16185]
RRAGB (101052344): Ras-related GTP-binding protein A/B [K16185]
RRAGC (101045818): Ras-related GTP-binding protein C/D [K16186]
RRAGD (101049333): Ras-related GTP-binding protein C/D [K16186]
EIF2AK4 (101034876): eukaryotic translation initiation factor 2-alpha kinase 4 [K16196; EC 2.7.11.1]
IRS4 (101035392): insulin receptor substrate 4 [K17446]
RB1CC1 (101048922): LOW QUALITY PROTEIN: RB1-inducible coiled-coil protein 1 [K17589]
ZFYVE1 (101054238): zinc finger FYVE domain-containing protein 1 [K17603]
IGBP1 (101035669): immunoglobulin-binding protein 1 [K17606]
ATG10 (101040925): ubiquitin-like-conjugating enzyme ATG10 [K17888]
ATG14 (101032849): beclin 1-associated autophagy-related key regulator [K17889]
ATG16L1 (101052514): autophagy-related protein 16-1 isoform X2 [K17890]
ATG2A (101031928): autophagy-related protein 2 [K17906]
ATG2B (101044943): autophagy-related protein 2 [K17906]
ATG9B (101046946): autophagy-related protein 9 [K17907]
ATG9A (101050523): autophagy-related protein 9 [K17907]
WIPI1 (101032537): autophagy-related protein 18 [K17908]
WIPI2 (101035498): autophagy-related protein 18 [K17908]
AMBRA1 (101046668): activating molecule in BECN1-regulated autophagy protein 1 [K17985]
NBR1 (101030403): next to BRCA1 gene 1 protein [K17987]
PRKCQ (101035951): protein kinase C theta type [K18052; EC 2.7.11.13]
MTMR4 (101043320): myotubularin-related protein 4 isoform X1 [K18082; EC 3.1.3.48, 3.1.3.64, 3.1.3.95]
MTMR3 (101045305): myotubularin-related protein 3 isoform X4 [K18082; EC 3.1.3.48, 3.1.3.64, 3.1.3.95]
MTMR14 (101045778): myotubularin-related protein 14 isoform X1 [K18086; EC 3.1.3.64, 3.1.3.95]
KIAA0226 (101029795): run domain Beclin-1 interacting and cysteine-rich containing protein [K19330]
ATG101 (101040731): autophagy-related protein 101 [K19730]
OPTN (101042692): optineurin [K19946]
101045815: optineurin [K19946]
VPS11 (101054133): vacuolar protein sorting-associated protein 11 [K20179]
VPS16 (101052313): vacuolar protein sorting-associated protein 16 [K20180]
VPS18 (101044756): vacuolar protein sorting-associated protein 18 [K20181]
VPS33A (101043564): vacuolar protein sorting-associated protein 33A [K20182]
VPS39 (101034217): Vam6/Vps39-like protein vacuolar protein sorting-associated protein 39 [K20183]
VPS41 (101043559): vacuolar protein sorting-associated protein 41 [K20184]
DEPTOR (101049394): DEP domain-containing mTOR-interacting protein [K20402]
ATG16L2 (101030697): autophagy-related protein 16-2 [K20868]
101035228: putative transcription factor SPT20 homolog-like 2 [K21245]
101035852: LOW QUALITY PROTEIN: transcription factor SPT20 homolog-like 1 [K21245]
SUPT20H (101036340): transcription factor SPT20 homolog isoform X9 [K21245]
101028365: nuclear receptor-binding factor 2 [K21246]
NRBF2 (101047052): nuclear receptor-binding factor 2 [K21246]
TP53INP2 (101028076): tumor protein p53-inducible nuclear protein 2 [K21247]
VMP1 (101040130): vacuole membrane protein 1 [K21248]
UVRAG (101049967): UV radiation resistance-associated gene protein [K21249]
TAX1BP1 (101047391): Tax1-binding protein 1 [K21347]
CALCOCO2 (101040686): calcium-binding and coiled-coil domain-containing protein 2 [K21348]
ULK1 (101030459): serine/threonine-protein kinase ULK1 [K21357; EC 2.7.11.1]
WDFY3 (101046589): WD repeat and FYVE domain-containing protein 3 [K22262]
WDR45 (101031845): WD repeat-containing protein 45 [K22991]
WDR45B (101053868): WD repeat-containing protein 45 [K22991]
PLEKHM1 (101046504): pleckstrin homology domain-containing family M member 1 [K23282]
101041489: guanine nucleotide exchange protein C9orf72 [K23609]
WDR41 (101047409): WD repeat-containing protein 41 [K23610]
SMCR8 (101048432): guanine nucleotide exchange protein SMCR8 [K23611]
EPG5 (101039236): ectopic P granules protein 5 [K23883]
GORASP1 (101049601): Golgi reassembly-stacking protein [K26797]
GORASP2 (101052527): Golgi reassembly-stacking protein [K26797]
